Pathway: Pathways in cancer - Neomonachus schauinslandi (Hawaiian monk seal) (part 2 of 2)
KEGG pathway nsu05200
Organism: Neomonachus schauinslandi (Hawaiian monk seal) (Eukaryotes > Animals > Mammals > Carnivora)
Genes are placed on KEGG's reference pathway by orthology. The organism may not use every step.

Genes:
CAMK2A (110586778): calcium/calmodulin-dependent protein kinase type II subunit alpha [K04515; EC 2.7.11.17]
CAMK2G (110589302): calcium/calmodulin-dependent protein kinase type II subunit gamma isoform X1 [K04515; EC 2.7.11.17]
CAMK2B (110592665): calcium/calmodulin-dependent protein kinase type II subunit beta [K04515; EC 2.7.11.17]
GNB1 (110575102): guanine nucleotide-binding protein G(I)/G(S)/G(T) subunit beta-1 [K04536]
GNB2 (110571879): guanine nucleotide-binding protein G(I)/G(S)/G(T) subunit beta-2 [K04537]
GNB4 (110582429): guanine nucleotide-binding protein subunit beta-4 [K04538]
GNB5 (110583964): guanine nucleotide-binding protein subunit beta-5 [K04539]
GNG3 (110575905): guanine nucleotide-binding protein G(I)/G(S)/G(O) subunit gamma-3 [K04540]
GNG4 (110586041): guanine nucleotide-binding protein G(I)/G(S)/G(O) subunit gamma-4 [K04541]
110575312: guanine nucleotide-binding protein G(I)/G(S)/G(O) subunit gamma-5-like [K04542]
GNG5 (110580660): guanine nucleotide-binding protein G(I)/G(S)/G(O) subunit gamma-5 [K04542]
110590844: guanine nucleotide-binding protein G(I)/G(S)/G(O) subunit gamma-5-like [K04542]
GNG7 (110593950): guanine nucleotide-binding protein G(I)/G(S)/G(O) subunit gamma-7 [K04543]
GNG8 (110572795): guanine nucleotide-binding protein G(I)/G(S)/G(O) subunit gamma-8 [K04544]
GNG10 (110581444): guanine nucleotide-binding protein G(I)/G(S)/G(O) subunit gamma-10 [K04545]
110582181: guanine nucleotide-binding protein G(I)/G(S)/G(O) subunit gamma-10-like [K04545]
110588574: guanine nucleotide-binding protein G(I)/G(S)/G(O) subunit gamma-10-like [K04545]
GNG11 (110580003): guanine nucleotide-binding protein G(I)/G(S)/G(O) subunit gamma-11 [K04546]
110583870: guanine nucleotide-binding protein G(I)/G(S)/G(O) subunit gamma-11-like [K04546]
110588033: guanine nucleotide-binding protein G(I)/G(S)/G(O) subunit gamma-13 [K04547]
123323680: guanine nucleotide-binding protein G(I)/G(S)/G(O) subunit gamma-13 [K04547]
GNGT1 (110579839): guanine nucleotide-binding protein G(T) subunit gamma-T1 [K04548]
GNGT2 (110592985): guanine nucleotide-binding protein G(I)/G(S)/G(O) subunit gamma-T2 isoform X1 [K04549]
BCL2L1 (110579449): bcl-2-like protein 1 isoform X1 [K04570]
GNAI2 (110577535): guanine nucleotide-binding protein G(i) subunit alpha-2 [K04630]
GNAI1 (110579950): guanine nucleotide-binding protein G(i) subunit alpha-1 isoform X1 [K04630]
GNAI3 (110580654): guanine nucleotide-binding protein G(i) subunit alpha-3 [K04630]
110569839: neuroendocrine secretory protein 55 [K04632]
110569914: guanine nucleotide-binding protein G(s) subunit alpha isoforms XLas isoform X1 [K04632]
110579709: guanine nucleotide-binding protein G(q) subunit alpha [K04634]
GNA11 (110594139): guanine nucleotide-binding protein subunit alpha-11 [K04635]
GNA13 (110570477): guanine nucleotide-binding protein subunit alpha-13 isoform X1 [K04639]
BMP4 (110590602): bone morphogenetic protein 4 isoform X2 [K04662]
TGFBR1 (110581718): TGF-beta receptor type-1 isoform X1 [K04674; EC 2.7.11.30]
SP1 (110577393): transcription factor Sp1 [K04684]
110572647: cyclin-dependent kinase 4 inhibitor B isoform X1 [K04685]
IFNG (110570569): interferon gamma [K04687]
RPS6KB2 (110576039): ribosomal protein S6 kinase beta-2 isoform X2 [K04688; EC 2.7.11.1]
RPS6KB1 (110592787): ribosomal protein S6 kinase beta-1 isoform X1 [K04688; EC 2.7.11.1]
STAT3 (110573316): signal transducer and activator of transcription 3 isoform X5 [K04692]
PIM1 (110575620): serine/threonine-protein kinase pim-1 isoform X1 [K04702; EC 2.7.11.1]
CBL (110586163): E3 ubiquitin-protein ligase CBL [K04707; EC 2.3.2.27]
XIAP (110577355): E3 ubiquitin-protein ligase XIAP isoform X1 [K04725; EC 2.3.2.27]
BID (110580739): BH3-interacting domain death agonist isoform X1 [K04726]
NFKBIA (110585142): NF-kappa-B inhibitor alpha isoform X2 [K04734]
RELA (110575986): transcription factor p65 [K04735]
110591202: interleukin-3-like [K04736]
CSF2RB (110578201): cytokine receptor common subunit beta [K04738]
IL6R (110573377): interleukin-6 receptor subunit alpha [K05055]
IL6ST (110590912): interleukin-6 receptor subunit beta isoform X1 [K05060]
CSF3R (110574902): granulocyte colony-stimulating factor receptor isoform X1 [K05061]
IL12RB1 (110574499): interleukin-12 receptor subunit beta-1 [K05063]
IL12RB2 (110571812): interleukin-12 receptor subunit beta-2 isoform X1 [K05064]
IL23R (110571809): interleukin-23 receptor [K05065]
CSF2RA (110593303): granulocyte-macrophage colony-stimulating factor receptor subunit alpha [K05066]
IL5RA (110584926): interleukin-5 receptor subunit alpha [K05067]
IL2RA (110586503): interleukin-2 receptor subunit alpha [K05068]
IL2RB (110578110): interleukin-2 receptor subunit beta [K05069]
IL2RG (110572174): cytokine receptor common subunit gamma [K05070]
110589743: interleukin-4 receptor subunit alpha isoform X1 [K05071]
123323761: interleukin-4 receptor subunit alpha-like isoform X1 [K05071]
IL7R (110586033): interleukin-7 receptor subunit alpha isoform X1 [K05072]
IL15RA (110586502): LOW QUALITY PROTEIN: interleukin-15 receptor subunit alpha [K05074]
IL13RA1 (110577392): interleukin-13 receptor subunit alpha-1 [K05076]
EPOR (110593765): erythropoietin receptor [K05079]
ERBB2 (110593180): receptor tyrosine-protein kinase erbB-2 isoform X5 [K05083; EC 2.7.10.1]
IGF1R (110572370): insulin-like growth factor 1 receptor [K05087; EC 2.7.10.1]
PDGFRB (110586749): platelet-derived growth factor receptor beta isoform X1 [K05089; EC 2.7.10.1]
CSF1R (110590120): macrophage colony-stimulating factor 1 receptor [K05090; EC 2.7.10.1]
KIT (110590818): mast/stem cell growth factor receptor Kit isoform X1 [K05091; EC 2.7.10.1]
FLT3 (110570275): receptor-type tyrosine-protein kinase FLT3 [K05092; EC 2.7.10.1]
FGFR2 (110592729): fibroblast growth factor receptor 2 isoform X1 [K05093; EC 2.7.10.1]
FGFR3 (110569786): fibroblast growth factor receptor 3 isoform X1 [K05094; EC 2.7.10.1]
FGFR4 (110588399): fibroblast growth factor receptor 4 isoform X1 [K05095; EC 2.7.10.1]
FLT4 (110580280): vascular endothelial growth factor receptor 3 [K05097; EC 2.7.10.1]
MET (110588887): hepatocyte growth factor receptor [K05099; EC 2.7.10.1]
ALK (110587472): ALK tyrosine kinase receptor [K05119; EC 2.7.10.1]
RET (110589447): LOW QUALITY PROTEIN: proto-oncogene tyrosine-protein kinase receptor Ret [K05126; EC 2.7.10.1]
IFNAR1 (110570024): interferon alpha/beta receptor 1 isoform X1 [K05130]
IFNAR2 (110570027): interferon alpha/beta receptor 2 isoform X1 [K05131]
IFNGR1 (110583311): LOW QUALITY PROTEIN: interferon gamma receptor 1 [K05132]
IFNGR2 (110570023): interferon gamma receptor 2 isoform X1 [K05133]
IL6 (110580018): interleukin-6 isoform X1 [K05405]
IL12A (110591738): interleukin-12 subunit alpha [K05406]
110587126: interferon alpha [K05414]
110587131: interferon alpha [K05414]
123326492: interferon alpha [K05414]
123326498: interferon alpha [K05414]
IL12B (110587628): interleukin-12 subunit beta [K05425]
IL23A (110577791): interleukin-23 subunit alpha [K05426]
IL5 (110591077): interleukin-5 [K05428]
IL2 (110573034): interleukin-2 [K05429]
IL4 (110590985): interleukin-4 [K05430]
IL7 (110579061): interleukin-7 isoform X1 [K05431]
IL15 (110571213): interleukin-15 isoform X1 [K05433]
IL13 (110591204): LOW QUALITY PROTEIN: interleukin-13 [K05435]
EPO (110571877): erythropoietin [K05437]
VEGFA (110581991): vascular endothelial growth factor A isoform X1 [K05448]
VEGFD (110572650): vascular endothelial growth factor D [K05449]
VEGFC (110584200): vascular endothelial growth factor C [K05449]
FLT3LG (110572873): fms-related tyrosine kinase 3 ligand isoform X1 [K05454]
IGF1 (110578055): insulin-like growth factor I isoform X1 [K05459]
HGF (110580160): hepatocyte growth factor isoform X1 [K05460]
KITLG (110577997): kit ligand [K05461]
LAMC1 (110574201): laminin subunit gamma-1 [K05635]
LAMB1 (110574287): laminin subunit beta-1 [K05636]
LAMA1 (110576957): LOW QUALITY PROTEIN: laminin subunit alpha-1 [K05637]
LAMA2 (110583252): laminin subunit alpha-2 [K05637]
NFE2L2 (110592399): nuclear factor erythroid 2-related factor 2 isoform X1 [K05638]
110593709: LOW QUALITY PROTEIN: cadherin-1-like [K05689]
CDH1 (110594235): LOW QUALITY PROTEIN: cadherin-1 [K05689]
CTNNA2 (110588881): catenin alpha-2 isoform X1 [K05691]
CTNNA3 (110589597): catenin alpha-3 [K05691]
CTNNA1 (110590992): catenin alpha-1 [K05691]
FN1 (110592312): fibronectin isoform X1 [K05717]
ITGB1 (110576795): integrin beta-1 isoform X2 [K05719]
PTK2 (110579255): focal adhesion kinase 1 isoform X6 [K05725; EC 2.7.10.2]
PLCB3 (110575943): 1-phosphatidylinositol 4,5-bisphosphate phosphodiesterase beta-3 isoform X1 [K05858; EC 3.1.4.11]
PLCB1 (110579316): 1-phosphatidylinositol 4,5-bisphosphate phosphodiesterase beta-1 [K05858; EC 3.1.4.11]
PLCB4 (110579349): 1-phosphatidylinositol 4,5-bisphosphate phosphodiesterase beta-4 isoform X1 [K05858; EC 3.1.4.11]
PLCB2 (110585213): 1-phosphatidylinositol 4,5-bisphosphate phosphodiesterase beta-2 isoform X1 [K05858; EC 3.1.4.11]
PLCG2 (110593864): 1-phosphatidylinositol 4,5-bisphosphate phosphodiesterase gamma-2 [K05859; EC 3.1.4.11]
DLL1 (110583294): delta-like protein 1 [K06051]
DLL4 (110585326): delta-like protein 4 [K06051]
DLL3 (110590204): LOW QUALITY PROTEIN: delta-like protein 3 [K06051]
JAG1 (110579527): protein jagged-1 [K06052]
HES1 (110582442): transcription factor HES-1 [K06054]
HES5 (110574612): transcription factor HES-5 [K06055]
HDAC1 (110575214): LOW QUALITY PROTEIN: histone deacetylase 1 [K06067; EC 3.5.1.98]
110578860: histone deacetylase 1-like [K06067; EC 3.5.1.98]
HDAC2 (110583689): histone deacetylase 2 [K06067; EC 3.5.1.98]
PTCH1 (110569938): patched 1 [K06225]
SMO (110588924): smoothened homolog isoform X1 [K06226]
SUFU (110589256): suppressor of fused [K06229]
GLI3 (110592601): zinc finger protein GLI3 [K06230]
HHIP (110571204): hedgehog interacting protein [K06231]
COL4A6 (110570444): collagen alpha-6(IV) chain [K06237]
COL4A5 (110570517): collagen alpha-5(IV) chain isoform X1 [K06237]
COL4A4 (110574310): collagen alpha-4(IV) chain [K06237]
COL4A3 (110574312): collagen alpha-3(IV) chain [K06237]
COL4A1 (110585841): collagen alpha-1(IV) chain [K06237]
COL4A2 (110585858): collagen alpha-2(IV) chain [K06237]
LAMA5 (110569873): laminin subunit alpha-5 [K06240]
LAMA3 (110576845): LOW QUALITY PROTEIN: laminin subunit alpha-3 [K06240]
LAMA4 (110583696): laminin subunit alpha-4 isoform X1 [K06241]
LAMB2 (110577559): laminin subunit beta-2 [K06243]
LAMB3 (110574097): laminin subunit beta-3 isoform X1 [K06244]
LAMB4 (110574288): LOW QUALITY PROTEIN: laminin subunit beta-4 [K06245]
LAMC2 (110574114): laminin subunit gamma-2 isoform X1 [K06246]
LAMC3 (110581544): laminin subunit gamma-3 [K06247]
ITGA2B (110573267): integrin alpha-IIb isoform X1 [K06476]
ITGA2 (110589982): integrin alpha-2 [K06481]
ITGA3 (110592861): integrin alpha-3 [K06482]
ITGA6 (110592022): integrin alpha-6 isoform X2 [K06485]
ITGAV (110592349): integrin alpha-V isoform X2 [K06487]
RB1 (110579773): retinoblastoma-associated protein [K06618]
ABL1 (110581439): tyrosine-protein kinase ABL1 isoform X2 [K06619; EC 2.7.10.2]
E2F3 (110586656): transcription factor E2F3 isoform X1 [K06620]
110572649: cyclin-dependent kinase inhibitor 2A-like [K06621]
CDKN1B (110580846): cyclin-dependent kinase inhibitor 1B [K06624]
CDKN1A (110575681): cyclin-dependent kinase inhibitor 1 isoform X2 [K06625]
CCNE2 (110579138): LOW QUALITY PROTEIN: G1/S-specific cyclin-E2 [K06626]
CCNE1 (110590303): G1/S-specific cyclin-E1 isoform X1 [K06626]
CCNA1 (110570307): cyclin-A1 [K06627]
CCNA2 (110573041): cyclin-A2 [K06627]
110575554: LOW QUALITY PROTEIN: cyclin-A1-like [K06627]
MDM2 (110570608): E3 ubiquitin-protein ligase Mdm2 [K06643; EC 2.3.2.27]
DCC (110576980): deleted in colorectal carcinoma [K06765]
FOXO1 (110570349): forkhead box protein O1 [K07201]
MTOR (110575132): serine/threonine-protein kinase mTOR isoform X1 [K07203; EC 2.7.11.1]
IKBKB (110573165): inhibitor of nuclear factor kappa-B kinase subunit beta [K07209; EC 2.7.11.10]
IKBKG (110574194): NF-kappa-B essential modulator [K07210]
SLC2A1 (110575252): solute carrier family 2, facilitated glucose transporter member 1 isoform X1 [K07299]
ARHGEF12 (110586254): rho guanine nucleotide exchange factor 12 isoform X1 [K07532]
GNB3 (110581074): guanine nucleotide-binding protein G(I)/G(S)/G(T) subunit beta-3 [K07825]
GNG2 (110590624): guanine nucleotide-binding protein G(I)/G(S)/G(O) subunit gamma-2 [K07826]
KRAS (110580861): GTPase KRas isoform X1 [K07827]
NRAS (110580342): GTPase NRas [K07828]
RALA (110592595): Ras-related protein Ral-A [K07834]
RALB (110585663): Ras-related protein Ral-B [K07835]
RAC2 (110578113): ras-related C3 botulinum toxin substrate 2 [K07860]
RAC3 (110572418): ras-related C3 botulinum toxin substrate 3 [K07861]
RASSF5 (110577288): Ras association domain-containing protein 5 [K08015]
ADCY1 (110592662): adenylate cyclase type 1 [K08041; EC 4.6.1.1]
ADCY2 (110591563): adenylate cyclase type 2 [K08042; EC 4.6.1.1]
ADCY3 (110587205): adenylate cyclase type 3 isoform X1 [K08043; EC 4.6.1.1]
ADCY4 (110585498): adenylate cyclase type 4 [K08044; EC 4.6.1.1]
ADCY5 (110582647): adenylate cyclase type 5 [K08045; EC 4.6.1.1]
ADCY6 (110593651): adenylate cyclase type 6 [K08046; EC 4.6.1.1]
ADCY7 (110593510): adenylate cyclase type 7 [K08047; EC 4.6.1.1]
ADCY8 (110578940): adenylate cyclase type 8 [K08048; EC 4.6.1.1]
ADCY9 (110588085): adenylate cyclase type 9 [K08049; EC 4.6.1.1]
HIF1A (110590734): hypoxia-inducible factor 1-alpha isoform X1 [K08268]
RUNX1 (110570078): runt-related transcription factor 1 isoform X3 [K08367]
LPAR5 (110580922): lysophosphatidic acid receptor 5 [K08390]
RXRA (110581628): retinoic acid receptor RXR-alpha [K08524]
RXRB (110575658): retinoic acid receptor RXR-beta isoform X2 [K08525]
RXRG (110588134): retinoic acid receptor RXR-gamma [K08526]
RARA (110592791): retinoic acid receptor alpha isoform X2 [K08527]
RARB (110570860): retinoic acid receptor beta [K08528]
PPARG (110585024): peroxisome proliferator-activated receptor gamma isoform X2 [K08530]
ESR1 (110583291): estrogen receptor isoform X1 [K08550]
110583746: LOW QUALITY PROTEIN: estrogen receptor-like [K08550]
ESR2 (110590633): estrogen receptor beta isoform X1 [K08551]
AR (110571811): androgen receptor [K08557]
BIRC5 (110572500): baculoviral IAP repeat-containing protein 5 [K08731]
RALGDS (110581484): ral guanine nucleotide dissociation stimulator [K08732]
APPL1 (110584833): DCC-interacting protein 13 alpha [K08733]
MLH1 (110594335): DNA mismatch repair protein MLH1 [K08734]
MSH2 (110590418): DNA mismatch repair protein MSH2 [K08735]
MSH3 (110589212): DNA mismatch repair protein MSH3 [K08736]
MSH6 (110590449): DNA mismatch repair protein MSH6 [K08737]
110575385: cytochrome c [K08738]
110579961: cytochrome c [K08738]
110592054: cytochrome c [K08738]
110594255: cytochrome c [K08738]
RALBP1 (110579817): RalA-binding protein 1 [K08773]
TGFA (110588715): protransforming growth factor alpha [K08774]
BRCA2 (110570289): breast cancer type 2 susceptibility protein [K08775]
DAPK2 (110584048): death-associated protein kinase 2 isoform X1 [K08803; EC 2.7.11.1]
DAPK3 (110593842): death-associated protein kinase 3 [K08803; EC 2.7.11.1]
PIM2 (110570802): serine/threonine-protein kinase pim-2 [K08806; EC 2.7.11.1]
ARAF (110571460): serine/threonine-protein kinase A-Raf isoform X1 [K08845; EC 2.7.11.1]
BCR (110578328): breakpoint cluster region protein isoform X2 [K08878; EC 2.7.11.1]
CEBPA (110590252): CCAAT/enhancer-binding protein alpha [K09055]
HEYL (110574929): hairy/enhancer-of-split related with YRPW motif-like protein [K09091]
HEY1 (110577754): hairy/enhancer-of-split related with YRPW motif protein 1 isoform X1 [K09091]
HEY2 (110583400): hairy/enhancer-of-split related with YRPW motif protein 2 [K09091]
EPAS1 (110590488): hypoxia-inducible factor 2 alpha [K09095]
ARNT (110578596): aryl hydrocarbon receptor nuclear translocator isoform X1 [K09097]
NCOA1 (110587565): nuclear receptor coactivator 1 [K09101; EC 2.3.1.48]
CCDC6 (110589231): coiled-coil domain-containing protein 6 [K09288]
NCOA4 (110589193): nuclear receptor coactivator 4 [K09289]
TPM3 (110573579): tropomyosin alpha-3 chain isoform X4 [K09290]
110576922: tropomyosin alpha-3 chain-like [K09290]
TPR (110574123): nucleoprotein TPR [K09291]
TFG (110582343): protein TFG [K09292]
PAX8 (110587502): paired box protein Pax-8 [K09293]
NKX3-1 (110588605): homeobox protein Nkx-3.1 [K09348]
E2F2 (110574749): transcription factor E2F2 [K09389]
SPI1 (110575773): transcription factor PU.1 isoform X1 [K09438]
MITF (110584799): microphthalmia-associated transcription factor isoform X4 [K09455]
HSP90B1 (110577902): LOW QUALITY PROTEIN: endoplasmin [K09487]
EGLN3 (110585605): prolyl hydroxylase EGLN3 isoform X1 [K09592; EC 1.14.11.29]
EGLN1 (110586002): egl nine homolog 1 [K09592; EC 1.14.11.29]
EGLN2 (110590276): prolyl hydroxylase EGLN2 isoform X1 [K09592; EC 1.14.11.29]
AGT (110586012): angiotensinogen [K09821]
TRAF4 (110592964): TNF receptor-associated factor 4 [K09848]
TRAF5 (110573917): TNF receptor-associated factor 5 [K09849]
RASSF1 (110577618): Ras association domain-containing protein 1 [K09850]
CXCL8 (110591342): interleukin-8 [K10030]
CXCL12 (110589684): stromal cell-derived factor 1 isoform X1 [K10031]
RUNX1T1 (110578695): LOW QUALITY PROTEIN: protein CBFA2T1 [K10053]
PML (110584044): protein PML isoform X1 [K10054; EC 2.3.2.-]
ZBTB16 (110586217): zinc finger and BTB domain-containing protein 16 [K10055]
JUP (110573319): junction plakoglobin [K10056]
110574269: LOW QUALITY PROTEIN: junction plakoglobin-like [K10056]
PMAIP1 (110577139): phorbol-12-myristate-13-acetate-induced protein 1 isoform X1 [K10131]
BBC3 (110572803): bcl-2-binding component 3 [K10132]
DDB2 (110575769): DNA damage-binding protein 2 isoform X1 [K10140]
CCND2 (110580853): G1/S-specific cyclin-D2 [K10151]
CCND3 (110582036): G1/S-specific cyclin-D3 isoform X1 [K10152]
KEAP1 (110593664): kelch-like ECH-associated protein 1 [K10456]
ZBTB17 (110575140): zinc finger and BTB domain-containing protein 17 [K10500]
PTCH2 (110574995): patched 2 [K11101]
TERT (110577700): telomerase reverse transcriptase isoform X1 [K11126; EC 2.7.7.49]
JAK1 (110571840): tyrosine-protein kinase JAK1 isoform X1 [K11217; EC 2.7.10.2]
JAK3 (110574431): tyrosine-protein kinase JAK3 [K11218; EC 2.7.10.2]
STAT1 (110592138): signal transducer and activator of transcription 1-alpha/beta isoform X1 [K11220]
STAT2 (110577818): signal transducer and activator of transcription 2 isoform X1 [K11221]
STAT4 (110592072): signal transducer and activator of transcription 4 [K11222]
110573273: signal transducer and activator of transcription 5B [K11224]
STAT6 (110577770): signal transducer and activator of transcription 6 [K11225]
NCOA3 (110579600): nuclear receptor coactivator 3 isoform X1 [K11256; EC 2.3.1.48]
PTGS2 (110573976): prostaglandin G/H synthase 2 [K11987; EC 1.14.99.1]
SHH (110579735): sonic hedgehog [K11988]
ARHGEF1 (110582277): rho guanine nucleotide exchange factor 1 isoform X1 [K12330]
ARHGEF11 (110573537): Rho guanine nucleotide exchange factor 11 [K12331]
RASGRP2 (110575955): RAS guanyl-releasing protein 2 [K12361]
RASGRP3 (110587286): ras guanyl-releasing protein 3 isoform X2 [K12362]
RASGRP4 (110590079): RAS guanyl-releasing protein 4 [K12363]
NOS2 (110592813): LOW QUALITY PROTEIN: nitric oxide synthase, inducible [K13241; EC 1.14.13.39]
TGFB1 (110590084): transforming growth factor beta-1 proprotein isoform X2 [K13375]
TGFB2 (110588122): transforming growth factor beta-2 proprotein isoform X2 [K13376]
TGFB3 (110571461): transforming growth factor beta-3 proprotein [K13377]
IGF2 (110576079): insulin-like growth factor II [K13769]
BAK1 (110575593): bcl-2 homologous antagonist/killer [K14021]
EML4 (110587582): echinoderm microtubule-associated protein-like 4 [K15420]
ARNT2 (110572400): aryl hydrocarbon receptor nuclear translocator 2 isoform X1 [K15589]
BIRC3 (110586349): baculoviral IAP repeat-containing protein 3 isoform X1 [K16060]
BIRC2 (110586350): baculoviral IAP repeat-containing protein 2 [K16060]
BIRC7 (110569819): baculoviral IAP repeat-containing protein 7 isoform X1 [K16061]
BCL2L11 (110587324): bcl-2-like protein 11 isoform X1 [K16341]
EDN1 (110586698): endothelin-1 [K16366]
GLI1 (110577795): zinc finger protein GLI1 [K16797]
GLI2 (110585718): zinc finger protein GLI2 [K16798]
VEGFB (110575938): vascular endothelial growth factor B isoform X1 [K16858]
PGF (110571448): placenta growth factor isoform X2 [K16859]
PDGFB (110578163): platelet-derived growth factor subunit B isoform X1 [K17386]
ROCK2 (110587399): rho-associated protein kinase 2 [K17388; EC 2.7.11.39]
E2F1 (110579642): LOW QUALITY PROTEIN: transcription factor E2F1 [K17454]
FGF1 (110590990): fibroblast growth factor 1 isoform X1 [K18496]
FGF2 (110573062): LOW QUALITY PROTEIN: fibroblast growth factor 2 [K18497]
KIF7 (110572196): kinesin-like protein KIF7 [K18806]
PLEKHG5 (110574633): pleckstrin homology domain-containing family G member 5 isoform X1 [K19464]
PRKCB (110577506): protein kinase C beta type [K19662; EC 2.7.11.13]
PRKCG (110573626): protein kinase C gamma type [K19663; EC 2.7.11.13]
NOTCH2 (110580481): neurogenic locus notch homolog protein 2 isoform X2 [K20994]
NOTCH3 (110574576): neurogenic locus notch homolog protein 3 isoform X1 [K20995]
NOTCH4 (110586746): LOW QUALITY PROTEIN: neurogenic locus notch homolog protein 4 [K20996]
BMP2 (110579363): bone morphogenetic protein 2 [K21283]
JAG2 (110571772): protein jagged-2 [K21635]
TXNRD1 (110577903): thioredoxin reductase 1, cytoplasmic isoform X1 [K22182; EC 1.8.1.9]
TXNRD2 (110581139): thioredoxin reductase 2, mitochondrial [K22182; EC 1.8.1.9]
TXNRD3 (110584841): thioredoxin reductase 3 isoform X1 [K22182; EC 1.8.1.9]
FGF23 (110581002): fibroblast growth factor 23 [K22428]
FGF21 (110572846): LOW QUALITY PROTEIN: fibroblast growth factor 21 [K22429]
FGF19 (110576212): fibroblast growth factor 19 [K22603]
SMAD3 (110583782): mothers against decapentaplegic homolog 3 isoform X1 [K23605]
110570615: glutathione S-transferase P [K23790; EC 2.5.1.18]
110571000: glutathione S-transferase P [K23790; EC 2.5.1.18]
110576049: glutathione S-transferase P [K23790; EC 2.5.1.18]
110576050: glutathione S-transferase P [K23790; EC 2.5.1.18]
110582361: glutathione S-transferase P [K23790; EC 2.5.1.18]
